Viral life cycle - HIV-1 - Camelus bactrianus (Bactrian camel)
KEGG pathway cbai03250
Organism: Camelus bactrianus (Bactrian camel) (Eukaryotes > Animals > Mammals > Artiodactyla)
The steps and any description are KEGG's general ones. This genome's genes are matched to them by orthology.
Class: Genetic Information Processing > Information processing in viruses

## Interactions and regulation (reference wiring, genes placed by orthology)
  HGS binds TSG101.
  PPIA/105068883 [PPIA] binds TNPO3.
  TNPO3 binds CPSF7/CPSF6.
  CPSF7/CPSF6 binds TNPO3.
  TNPO3 binds PPIA/105068883 [PPIA].
  RAN/105073991 [RAN]/105076013 [RAN] binds XPO1.
  AFF4 binds CDK9, CCNT1/CCNT2, ELL2/ELL3/ELL and MLLT3/MLLT1.
  CDK9 phosphorylates NELFA/NELFB/NELFCD and SUPT4H1/SUPT5H.

## Genes
  FURIN (105069083): furin [K01349; EC 3.4.21.75]
  CDK9 (105065962): cyclin-dependent kinase 9 [K02211; EC 2.7.11.22, 2.7.11.23]
  105068883: LOW QUALITY PROTEIN: peptidyl-prolyl cis-trans isomerase A-like [K03767; EC 5.2.1.8]
  PPIA (105080533): peptidyl-prolyl cis-trans isomerase A [K03767; EC 5.2.1.8]
  CCR5 (105078728): C-C chemokine receptor type 5 [K04180]
  CXCR4 (105083390): C-X-C chemokine receptor type 4 [K04189]
  CREBBP (105064798): CREB-binding protein [K04498; EC 2.3.1.48]
  EP300 (105073084): LOW QUALITY PROTEIN: histone acetyltransferase p300 [K04498; EC 2.3.1.48]
  KAT2B (105072598): histone acetyltransferase KAT2B [K06062; EC 2.3.1.48]
  KAT2A (105080124): histone acetyltransferase KAT2A [K06062; EC 2.3.1.48]
  CD4 (105071091): T-cell surface glycoprotein CD4 [K06454]
  RAN (105063738): GTP-binding nuclear protein Ran [K07936]
  105073991: LOW QUALITY PROTEIN: GTP-binding nuclear protein Ran-like [K07936]
  105076013: LOW QUALITY PROTEIN: GTP-binding nuclear protein Ran-like [K07936]
  PIN1 (105068364): peptidyl-prolyl cis-trans isomerase NIMA-interacting 1 [K09578; EC 5.2.1.8]
  MAP1B (105064394): microtubule-associated protein 1 [K10429]
  MAP1A (105076958): microtubule-associated protein 1 [K10429]
  MAP1S (105082557): microtubule-associated protein 1 [K10429]
  105076717: tripartite motif-containing protein 5-like isoform X1 [K10648; EC 2.3.2.27]
  SMARCB1 (105069343): SWI\/SNF-related matrix-associated actin-dependent regulator of chromatin subfamily B member 1 [K11648]
  RGPD4 (105072245): E3 SUMO-protein ligase RanBP2 [K12172; EC 2.3.2.-]
  HGS (105065560): hepatocyte growth factor-regulated tyrosine kinase substrate [K12182]
  TSG101 (105076578): tumor susceptibility gene 101 protein [K12183]
  CHMP4B (105073549): charged multivesicular body protein 4b [K12194]
  CHMP6 (105065573): charged multivesicular body protein 6 [K12195]
  VPS4B (105073900): vacuolar protein sorting-associated protein 4B [K12196]
  VPS4A (105074869): vacuolar protein sorting-associated protein 4A [K12196]
  PDCD6IP (105072650): programmed cell death 6-interacting protein [K12200]
  XPO1 (105066538): exportin-1 [K14290]
  NUP153 (105061591): nuclear pore complex protein Nup153 [K14296]
  CPSF7 (105070104): cleavage and polyadenylation specificity factor subunit 6/7 [K14398]
  CPSF6 (105081333): cleavage and polyadenylation specificity factor subunit 6/7 [K14398]
  MX1 (105071645): interferon-induced GTP-binding protein Mx [K14754]
  MX2 (105071646): interferon-induced GTP-binding protein Mx [K14754]
  SUPT4H1 (105065868): transcription elongation factor SPT4 [K15171]
  SUPT5H (105062842): transcription elongation factor SPT5 [K15172]
  NELFA (105072201): negative elongation factor A [K15179]
  NELFB (105073402): negative elongation factor B [K15180]
  NELFCD (105071800): negative elongation factor C/D [K15181]
  ELL2 (105064599): RNA polymerase II elongation factor ELL [K15183]
  ELL3 (105076964): RNA polymerase II elongation factor ELL [K15183]
  ELL (105082683): RNA polymerase II elongation factor ELL [K15183]
  AFF4 (105082114): AF4/FMR2 family member 4 [K15185]
  MLLT3 (105061885): LOW QUALITY PROTEIN: protein AF-9 [K15187]
  MLLT1 (105078251): protein ENL [K15187]
  CCNT1 (105076185): cyclin T [K15188]
  CCNT2 (105083400): cyclin T [K15188]
  TNPO3 (105063093): transportin-3 [K15436]
  BICD1 (105068276): protein bicaudal D homolog 1 [K18739]
  BICD2 (105078832): LOW QUALITY PROTEIN: protein bicaudal D homolog 2 [K18739]
  SAMHD1 (105073500): deoxynucleoside triphosphate triphosphohydrolase SAMHD1 [K22544; EC 3.1.5.-]
  PSIP1 (105061901): PC4 and SFRS1-interacting protein [K25057]
  SERINC5 (105064342): serine incorporator 5 [K25655]
  SERINC3 (105071919): serine incorporator 3 isoform X1 [K25661]
  FEZ1 (105074171): fasciculation and elongation protein zeta-1 [K25663]
  MDFIC (105063155): MyoD family inhibitor domain-containing protein [K27688]
